Organism: Mus musculus (translated from human by orthology)
Evidence: text mining, prediction, high-throughput screens or automatic expansion of pathway diagrams; not curated as such by hand

Text-mined or predicted regulation:
- Runx1 regulates transcription of [this gene product] [PAZAR, DoRothEA confidence D; PMID 20019798]
- Transcription factors without a cited paper, each regulates transcription of [this gene product]: Esr1, Fos, Hnf4a [PAZAR, DoRothEA confidence D]

Target: Desi1
Identifier: Q9CQT7
Protein name: Desumoylating isopeptidase 1